A KEGG organism pathway
Organism: Cherax quadricarinatus (Australian red claw crayfish) (Eukaryotes > Animals > other Arthropods > Crustaceans)
Projected from a reference pathway through KEGG orthologs, so not all of it need apply to this organism.

[Reaction sequence 1 (genes listed for only part of it)]
Step 1: L-Methionine => S-Adenosyl-L-methionine. Orthophosphate + Diphosphate + S-Adenosyl-L-methionine <=> ATP + L-Methionine + H2O (R00177, EC 2.5.1.6). Catalysed by S-adenosylmethionine synthetase: Sam-S (128686521), 128696999.
Step 2: S-Adenosyl-L-methionine => S-Adenosylmethioninamine. S-Adenosyl-L-methionine + H+ <=> S-Adenosylmethioninamine + CO2 (R00178, EC 4.1.1.50). Catalysed by S-adenosylmethionine decarboxylase: SamDC (128684773).
Step 3: S-Adenosylmethioninamine => 5'-Methylthioadenosine. S-Adenosylmethioninamine + Putrescine <=> 5'-Methylthioadenosine + Spermidine (R01920, EC 2.5.1.16). Catalysed by spermidine synthase: SpdS (128698648).
Step 4: 5'-Methylthioadenosine => 5-Methylthio-D-ribose. Reaction R01401. No gene is listed for this step.
Step 5: 5-Methylthio-D-ribose => S-Methyl-5-thio-D-ribose 1-phosphate. Reaction R04143. No gene is listed for this step.
* Alternative to steps 4-5: 5'-Methylthioadenosine => S-Methyl-5-thio-D-ribose 1-phosphate. 5'-Methylthioadenosine + Orthophosphate <=> Adenine + S-Methyl-5-thio-D-ribose 1-phosphate (R01402, EC 2.4.2.28). Catalysed by 5'-methylthioadenosine phosphorylase: 128704861, 138850927.
Step 6: S-Methyl-5-thio-D-ribose 1-phosphate <=> S-Methyl-5-thio-D-ribulose 1-phosphate (R04420, EC 5.3.1.23). Catalysed by methylthioribose-1-phosphate isomerase: 128698622.
Step 7: S-Methyl-5-thio-D-ribulose 1-phosphate => 2,3-Diketo-5-methylthiopentyl-1-phosphate. S-Methyl-5-thio-D-ribulose 1-phosphate <=> 2,3-Diketo-5-methylthiopentyl-1-phosphate + H2O (R07392, EC 4.2.1.109). Catalysed by methylthioribulose-1-phosphate dehydratase: 128699032.
Step 8: 2,3-Diketo-5-methylthiopentyl-1-phosphate => 2-Hydroxy-3-keto-5-methylthiopentenyl-1-phosphate. Reaction R07393. No gene is listed for this step.
Step 9: 2-Hydroxy-3-keto-5-methylthiopentenyl-1-phosphate => 1,2-Dihydroxy-5-(methylthio)pent-1-en-3-one. Reaction R07394. No gene is listed for this step.
* Alternative to steps 8-9: 2,3-Diketo-5-methylthiopentyl-1-phosphate => 1,2-Dihydroxy-5-(methylthio)pent-1-en-3-one. 2,3-Diketo-5-methylthiopentyl-1-phosphate + H2O <=> 1,2-Dihydroxy-5-(methylthio)pent-1-en-3-one + Orthophosphate (R07395, EC 3.1.3.77). Catalysed by enolase-phosphatase E1: Enoph (128693698).
Step 10: 1,2-Dihydroxy-5-(methylthio)pent-1-en-3-one => 4-Methylthio-2-oxobutanoic acid. 1,2-Dihydroxy-5-(methylthio)pent-1-en-3-one + Oxygen <=> 4-Methylthio-2-oxobutanoic acid + Formate (R07364, EC 1.13.11.54). Catalysed by 1,2-dihydroxy-3-keto-5-methylthiopentene dioxygenase: Adi1 (128702577).
Step 11: 4-Methylthio-2-oxobutanoic acid => L-Methionine. 4-Methylthio-2-oxobutanoic acid + L-Glutamate <=> L-Methionine + 2-Oxoglutarate (R07396, EC 2.6.1.5). Catalysed by tyrosine aminotransferase: 128697559.

[Reaction sequence 2]
Step 1: L-Methionine => S-Adenosyl-L-methionine. Reaction R00177 (Sam-S, 128696999), as in step 1 of reaction sequence 1.
Step 2: S-Adenosyl-L-methionine => S-Adenosyl-L-homocysteine. S-Adenosyl-L-methionine + DNA cytosine <=> S-Adenosyl-L-homocysteine + 5-Methylcytosine in DNA (R04858, EC 2.1.1.37). Catalysed by DNA (cytosine-5)-methyltransferase 1: 128701122.
Step 3: S-Adenosyl-L-homocysteine => L-Homocysteine. S-Adenosyl-L-homocysteine + H2O <=> Adenosine + L-Homocysteine (R00192, EC 3.13.2.1). Catalysed by adenosylhomocysteinase: 128699201, Ahcy (128699623).
Step 4: L-Serine + L-Homocysteine => L-Cystathionine. L-Serine + L-Homocysteine <=> L-Cystathionine + H2O (R01290, EC 4.2.1.22). Catalysed by cystathionine beta-synthase: Cbs (128694452).

[Further reactions]
* L-Cystathionine => L-Homocysteine. L-Cystathionine + H2O <=> L-Homocysteine + Ammonia + Pyruvate (R01286, EC 4.4.1.13). Catalysed by kynurenine---oxoglutarate transaminase / cysteine-S-conjugate beta-lyase / glutamine---phenylpyruvate transaminase: Kyat (128700538).
* L-Homocysteine => L-Methionine. 5-Methyltetrahydrofolate + L-Homocysteine <=> Tetrahydrofolate + L-Methionine (R00946, EC 2.1.1.13). Catalysed by 5-methyltetrahydrofolate--homocysteine methyltransferase: 128693675.
* L-Cystathionine <=> L-Cysteine. L-Cystathionine + H2O <=> L-Cysteine + Ammonia + 2-Oxobutanoate (R01001, EC 4.4.1.1). Catalysed by cystathionine gamma-lyase: Cth (128702201).
* S-Adenosyl-L-methionine => S-Adenosyl-L-homocysteine. S-Adenosyl-L-methionine + Glycine <=> S-Adenosyl-L-homocysteine + Sarcosine (R00367, EC 2.1.1.20). Catalysed by glycine N-methyltransferase: Gnmt (128704780).
* S-Adenosylmethioninamine => 5'-Methylthioadenosine. S-Adenosylmethioninamine + Spermidine <=> 5'-Methylthioadenosine + Spermine (R02869, EC 2.5.1.22). Catalysed by spermine synthase: Sms (128704626).
* 1,2-Dihydroxy-5-(methylthio)pent-1-en-3-one => 3-(Methylthio)propanoate. 1,2-Dihydroxy-5-(methylthio)pent-1-en-3-one + Oxygen <=> 3-(Methylthio)propanoate + Formate + CO (R07363, EC 1.13.11.53). Catalysed by 1,2-dihydroxy-3-keto-5-methylthiopentene dioxygenase: Adi1.
* L-Homocysteine => L-Methionine. Betaine + L-Homocysteine <=> N,N-Dimethylglycine + L-Methionine (R02821, EC 2.1.1.5). Catalysed by betaine-homocysteine S-methyltransferase: 128696652.
* 2-Oxobutanoate <=> (S)-2-Aminobutanoate. (S)-2-Aminobutanoate + 2-Oxoglutarate <=> 2-Oxobutanoate + L-Glutamate (R10991, EC 2.6.1.42). Catalysed by branched-chain amino acid aminotransferase: Bcat (128687243).
* (S)-2-Aminobutanoate => gamma-L-Glutamyl-L-2-aminobutyrate. ATP + L-Glutamate + (S)-2-Aminobutanoate <=> ADP + Orthophosphate + gamma-L-Glutamyl-L-2-aminobutyrate (R10993, EC 6.3.2.2). Catalysed by glutamate---cysteine ligase catalytic subunit: Gclc (128701126).
* L-Cysteine <=> Pyruvate. L-Cysteine + H2O <=> Hydrogen sulfide + Pyruvate + Ammonia (R00782, EC 4.4.1.1, 4.4.1.13). Catalysed by kynurenine---oxoglutarate transaminase / cysteine-S-conjugate beta-lyase / glutamine---phenylpyruvate transaminase: Kyat; cystathionine gamma-lyase: Cth.
* 3-Sulfino-L-alanine => 3-Sulfinylpyruvate. 3-Sulfino-L-alanine + 2-Oxoglutarate <=> 3-Sulfinylpyruvate + L-Glutamate (R02619, EC 2.6.1.1). Catalysed by aspartate aminotransferase, cytoplasmic: Got1 (128685752).
* L-Cysteine <=> Mercaptopyruvate. L-Cysteine + 2-Oxoglutarate <=> Mercaptopyruvate + L-Glutamate (R00895, EC 2.6.1.3). Catalysed by cysteine transaminase: Cisd2 (128695281).
* Mercaptopyruvate => 3-Mercaptolactate. 3-Mercaptolactate + NAD+ <=> Mercaptopyruvate + NADH + H+ (R03104, EC 1.1.1.27). Catalysed by L-lactate dehydrogenase: Ldh (128696331).
* L-Cysteine <=> Mercaptopyruvate. L-Cysteine + 2-Oxoglutarate <=> Mercaptopyruvate + Glutamate (R00896, EC 2.6.1.1). Catalysed by aspartate aminotransferase, cytoplasmic: Got1.
* L-Cysteate <=> 3-Sulfopyruvate. L-Cysteate + 2-Oxoglutarate <=> 3-Sulfopyruvate + L-Glutamate (R02433, EC 2.6.1.1). Catalysed by aspartate aminotransferase, cytoplasmic: Got1.
* L-Cystine => Thiocysteine. L-Cystine + H2O <=> Pyruvate + Ammonia + Thiocysteine (R02408, EC 4.4.1.1, 4.4.1.13). Catalysed by kynurenine---oxoglutarate transaminase / cysteine-S-conjugate beta-lyase / glutamine---phenylpyruvate transaminase: Kyat; cystathionine gamma-lyase: Cth.
* L-Serine => Dehydroalanine. L-Serine <=> Dehydroalanine + H2O (R00590, EC 4.3.1.17). Catalysed by L-serine/L-threonine ammonia-lyase: 128686160.
* O-Phospho-L-serine <=> 3-Phosphonooxypyruvate. O-Phospho-L-serine + 2-Oxoglutarate <=> 3-Phosphonooxypyruvate + L-Glutamate (R04173, EC 2.6.1.52). Catalysed by phosphoserine aminotransferase: 128692363, 138851933.
* 3-Phosphonooxypyruvate <=> 3-Phospho-D-glycerate. 3-Phospho-D-glycerate + NAD+ <=> 3-Phosphonooxypyruvate + NADH + H+ (R01513, EC 1.1.1.95). Catalysed by D-3-phosphoglycerate dehydrogenase / 2-oxoglutarate reductase: 128687889.
* (2R)-3-Sulfolactate <=> 3-Sulfopyruvate. (2R)-3-Sulfolactate + NAD+ <=> 3-Sulfopyruvate + NADH + H+ (R07136, EC 1.1.1.37). Catalysed by malate dehydrogenase: Mdh1 (128684313); malate dehydrogenase: Mdh2 (128697786).

[Compounds on the reference map, across all species]
S-Adenosyl-L-methionine; S-Adenosyl-L-homocysteine; Pyruvate; L-Alanine; L-Aspartate; Glutathione; Sulfate; L-Serine; L-Methionine; Sulfite; L-Cysteine; 2-Oxobutanoate; L-Homocysteine; 5'-Methylthioadenosine; 3-Phospho-D-glycerate; L-Homoserine; Hydrogen sulfide; Methanethiol; L-Aspartate 4-semialdehyde; L-Cystine; L-Cysteate; 3-Sulfino-L-alanine; D-Cysteine; Mercaptopyruvate; O-Acetyl-L-serine; O-Phospho-L-serine; O-Acetyl-L-homoserine; O-Succinyl-L-homoserine; S-Adenosylmethioninamine; 4-Methylthio-2-oxobutanoic acid; 1-Aminocyclopropane-1-carboxylate; L-Homocystine; Thiocysteine; Dehydroalanine; L-Cystathionine; (S)-2-Aminobutanoate; L-Methionine S-oxide; 4-Phospho-L-aspartate; 5-Methylthio-D-ribose; N-Formylmethionine; 3-Phosphonooxypyruvate; S-Inosyl-L-homocysteine; S-Ribosyl-L-homocysteine; S-Methyl-5-thio-D-ribose 1-phosphate; S-Methyl-5-thio-D-ribulose 1-phosphate; Nicotianamine; Aminoacyl-L-methionine; S-Glutathionyl-L-cysteine; 3-Sulfinylpyruvate; 3-Sulfopyruvate; 3-Mercaptolactate; S-Sulfo-L-cysteine; Ethylene; 3-(Methylthio)propanoate; Sulfur dioxide; 1-Deoxy-D-xylulose 5-phosphate; HSO3-; (S)-3-Sulfolactate; (2R)-3-Sulfolactate; 1,2-Dihydroxy-5-(methylthio)pent-1-en-3-one; 2,3-Diketo-5-methylthiopentyl-1-phosphate; 2-Hydroxy-3-keto-5-methylthiopentenyl-1-phosphate; N-Acyl-L-homoserine lactone; 5'-S-Methyl-5'-thioinosine; gamma-L-Glutamyl-L-2-aminobutyrate; Ophthalmate; S-Methyl-1-thio-D-xylulose 5-phosphate

Name of this pathway: Cysteine and methionine metabolism - Cherax quadricarinatus (Australian red claw crayfish)
KEGG pathway cqd00270
Class: Metabolism > Amino acid metabolism

Cysteine and methionine are sulfur-containing amino acids. Cysteine is synthesized from serine through different pathways in different organism groups. In bacteria and plants, cysteine is converted from serine (via acetylserine) by transfer of hydrogen sulfide. In animals, methionine-derived homocysteine is used as sulfur source and its condensation product with serine (cystathionine) is converted to cysteine. Cysteine is metabolized to pyruvate in multiple routes. Methionine is an essential amino acid, which animals cannot synthesize. In bacteria and plants, methionine is synthesized from aspartate. S-Adenosylmethionine (SAM), synthesized from methionine and ATP, is a methyl group donor in many important transfer reactions including DNA methylation for regulation of gene expression. SAM may also be used to regenerate methionine in the methionine salvage pathway.

[Modules complete in this genome]
* Methionine degradation (M00035)
* Methionine salvage pathway (M00034)
* Cysteine biosynthesis, homocysteine + serine => cysteine (M00338)

[Related pathways]
* Glycolysis / Gluconeogenesis; Alanine, aspartate and glutamate metabolism; Glycine, serine and threonine metabolism; Valine, leucine and isoleucine biosynthesis; Taurine and hypotaurine metabolism; Glutathione metabolism; Pyruvate metabolism; Propanoate metabolism; Pantothenate and CoA biosynthesis; Terpenoid backbone biosynthesis; Sulfur metabolism
